Pathway: Integrated stress response (ISR) signaling pathway - Tuwongella immobilis
KEGG pathway tim04156
Organism: Tuwongella immobilis (Prokaryotes > Bacteria > Planctomycetota > Tuwongella)
Derived from the reference map by orthology, which does not show that the pathway is active here.
Only part of this genome's gene assignments is listed here.
Class: Cellular Processes > Cell growth and death

[Genes]
- GMBLW1_16980: Dnak protein, truncation OS=Planctomyces maris DSM 8797 GN=PM8797T_05145 PE=3 SV=1: HSP70: HSP70 [K04043]
- GMBLW1_06910: chaperonin : 60 kDa chaperonin OS=Singulisphaera acidiphila (strain ATCC BAA-1392 / DSM 18658 / VKM B-2454 / MOB10) GN=groL PE=3 SV=1: Cpn60_TCP1 [K04077; EC 5.6.1.7]
- GMBLW1_18440: molecular chaperone : 60 kDa chaperonin OS=Isosphaera pallida (strain ATCC 43644 / DSM 9630 / IS1B) GN=groL PE=3 SV=1: Cpn60_TCP1 [K04077; EC 5.6.1.7]
